One subsystem of Gut microbiome atlas model msp_1527, a genome-scale metabolic model of unclassified Lachnospiraceae (metagenomic species pangenome msp_1527): 3 reactions.
The model file names no subsystems; reactions are grouped by the subsystem or pathway that their identifiers have in BiGG, VMH, KEGG or MetaCyc, so a group may be only a fragment of its pathway.

1. L-Glutamate racemase, EC 5.1.1.3
   L-Glutamate <-> D-Glutamate  (cytosol)

2. UDP-N-acetylmuramoyl-L-alanine:D-glutamate ligase(ADP-forming), EC 6.3.2.9
   ATP + D-Glutamate + UDP-N-acetylmuramoyl-L-alanine -> ADP + Phosphate + H+ + UDP-N-acetylmuramoyl-L-alanyl-D-glutamate  (cytosol)

3. UDP-N-acetylmuramate:L-alanine ligase (ADP-forming), EC 6.3.2.8
   ATP + L-Alanine + UDP-MurNAc -> ADP + Phosphate + H+ + UDP-N-acetylmuramoyl-L-alanine  (cytosol)

Subsystem: D-Glutamine and D-glutamate metabolism